GMP biosynthesis in Flagellimonas chongwuensis

Class: Purine metabolism. Proteins placed by automatic annotation (unreviewed entries).

Sub-pathway: GMP from XMP (L-Gln route)
Step 1 of 1: GMP synthase (glutamine-hydrolyzing) (EC 6.3.5.2). Genes: guaA (GUA46_16630, A0A850NLD9)
  XMP + L-glutamine + ATP + H2O = GMP + L-glutamate + AMP + diphosphate + 2 H(+) [RHEA:11680]
